Organism: Corvus brachyrhynchos. Proteins placed by automatic annotation (unreviewed entries).

Sub-pathway: phosphatidylcholine from phosphocholine
Step 1 of 2: choline-phosphate cytidylyltransferase (EC 2.7.7.15). Genes: N302_03798 (A0A091ECL6), N302_01098 (A0A091ECM0)
  phosphocholine + CTP + H(+) = CDP-choline + diphosphate [RHEA:18997]

Not placed at a step:
Member. Genes: N302_11805 (A0A091EQX0)
  1,2-di-(9Z,12Z,15Z-octadecatrienoyl)-sn-glycero-3-phospho-N-methylethanolamine + S-adenosyl-L-methionine = 1,2-di-(9Z,12Z,15Z-octadecatrienoyl)-sn-glycero-3-phospho-N,N-dimethylethanolamine + S-adenosyl-L-homocysteine + H(+) [RHEA:70755]
  1,2-di-(9Z,12Z,15Z-octadecatrienoyl)-sn-glycero-3-phosphoethanolamine + S-adenosyl-L-methionine = 1,2-di-(9Z,12Z,15Z-octadecatrienoyl)-sn-glycero-3-phospho-N-methylethanolamine + S-adenosyl-L-homocysteine + H(+) [RHEA:70751]
  1,2-di-(9Z,12Z-octadecadienoyl)-sn-glycero-3-phospho-N,N-dimethylethanolamine + S-adenosyl-L-methionine = 1,2-di-(9Z,12Z-octadecadienoyl)-sn-glycero-3-phosphocholine + S-adenosyl-L-homocysteine + H(+) [RHEA:70747]
  1,2-di-(9Z,12Z-octadecadienoyl)-sn-glycero-3-phospho-N-methylethanolamine + S-adenosyl-L-methionine = 1,2-di-(9Z,12Z-octadecadienoyl)-sn-glycero-3-phospho-N,N-dimethylethanolamine + S-adenosyl-L-homocysteine + H(+) [RHEA:70743]
  1,2-di-(9Z,12Z,15Z-octadecatrienoyl)-sn-glycero-3-phospho-N,N-dimethylethanolamine + S-adenosyl-L-methionine = 1,2-di-(9Z,12Z,15Z-octadecatrienoyl)-sn-glycero-3-phosphocholine + S-adenosyl-L-homocysteine + H(+) [RHEA:70759]
  1,2-di-(9Z,12Z-octadecadienoyl)-sn-glycero-3-phosphoethanolamine + S-adenosyl-L-methionine = 1,2-di-(9Z,12Z-octadecadienoyl)-sn-glycero-3-phospho-N-methylethanolamine + S-adenosyl-L-homocysteine + H(+) [RHEA:70739]
  1,2-di-(9Z-octadecenoyl)-sn-glycero-3-phospho-N,N-dimethylethanolamine + S-adenosyl-L-methionine = 1,2-di-(9Z-octadecenoyl)-sn-glycero-3-phosphocholine + S-adenosyl-L-homocysteine + H(+) [RHEA:70623]
  1,2-di-(9Z-octadecenoyl)-sn-glycero-3-phospho-N-methylethanolamine + S-adenosyl-L-methionine = 1,2-di-(9Z-octadecenoyl)-sn-glycero-3-phospho-N,N-dimethylethanolamine + S-adenosyl-L-homocysteine + H(+) [RHEA:46112]
  1-hexadecanoyl-2-(4Z,7Z,10Z,13Z,16Z,19Z-docosahexaenoyl)-sn-glycero-3-phospho-N-methylethanolamine + S-adenosyl-L-methionine = 1-hexadecanoyl-2-(4Z,7Z,10Z,13Z,16Z,19Z-docosahexaenoyl)-sn-glycero-3-phospho-N,N-dimethylethanolamine + S-adenosyl-L-homocysteine + H(+) [RHEA:70767]
  1,2-di-(9Z-octadecenoyl)-sn-glycero-3-phosphoethanolamine + S-adenosyl-L-methionine = 1,2-di-(9Z-octadecenoyl)-sn-glycero-3-phospho-N-methylethanolamine + S-adenosyl-L-homocysteine + H(+) [RHEA:70619]
  1-hexadecanoyl-2-(4Z,7Z,10Z,13Z,16Z,19Z-docosahexaenoyl)-sn-glycero-3-phospho-N,N-dimethylethanolamine + S-adenosyl-L-methionine = 1-hexadecanoyl-2-(4Z,7Z,10Z,13Z,16Z,19Z-docosahexaenoyl)-sn-glycero-3-phosphocholine + S-adenosyl-L-homocysteine + H(+) [RHEA:70771]
  1-hexadecanoyl-2-(4Z,7Z,10Z,13Z,16Z,19Z-docosahexaenoyl)-sn-glycero-3-phosphoethanolamine + S-adenosyl-L-methionine = 1-hexadecanoyl-2-(4Z,7Z,10Z,13Z,16Z,19Z-docosahexaenoyl)-sn-glycero-3-phospho-N-methylethanolamine + S-adenosyl-L-homocysteine + H(+) [RHEA:70763]

Pathway: phosphatidylcholine biosynthesis (phospholipid metabolism) in Corvus brachyrhynchos.
